ethylene glycol degradation in Hypericibacter adhaerens
Subsystem of Hypericibacter-adhaerens (paromita98/RECONSTRUCTION-OF-GENOME-SCALE-METABOLIC-MODEL), a genome-scale metabolic model of Hypericibacter adhaerens. It holds 6 reactions and 17 genes.

1. 1,2-Ethanediol:NAD+ oxidoreductase, EC 1.1.1.77
   NAD + 1,2-Ethanediol <-> H+ + NADH + Glycolaldehyde  (cytosol)

2. glycolaldehyde:NAD+ oxidoreductase, EC 1.2.1.21
   H2O + NAD + Glycolaldehyde <-> 2 H+ + NADH + Glycolate  (cytosol)
   Genes: NZ_CP042582_1_1089414_1090823 or NZ_CP042582_1_1991488_1992942 or NZ_CP042582_1_2425901_2427379 or NZ_CP042582_1_2951513_2950020 or NZ_CP042582_1_2965635_2967062 or NZ_CP042582_1_3060313_3058838 or NZ_CP042582_1_3361461_3360064 or NZ_CP042582_1_4032008_4030599 or NZ_CP042582_1_4076537_4075089 or NZ_CP042582_1_5062143_5063585 or NZ_CP042582_1_5118402_5119871 or NZ_CP042582_1_5321976_5320555 or NZ_CP042582_1_5355824_5357293 or NZ_CP042582_1_714560_713142 or NZ_CP042582_1_716219_714801 or NZ_CP042582_1_722173_720722 or NZ_CP042582_1_957143_958567

3. Propane-1,2-diol:NAD+ oxidoreductase, EC 1.1.1.77
   NAD + 1,2-Propanediol <-> H+ + NADH + L-Lactaldehyde  (cytosol)

4. (S)-lactaldehyde:NAD+ oxidoreductase, EC 1.2.1.21
   H2O + NAD + L-Lactaldehyde -> 2 H+ + NADH + L-Lactate  (cytosol)
   Genes: NZ_CP042582_1_1089414_1090823 or NZ_CP042582_1_1991488_1992942 or NZ_CP042582_1_2425901_2427379 or NZ_CP042582_1_2951513_2950020 or NZ_CP042582_1_2965635_2967062 or NZ_CP042582_1_3060313_3058838 or NZ_CP042582_1_3361461_3360064 or NZ_CP042582_1_4032008_4030599 or NZ_CP042582_1_4076537_4075089 or NZ_CP042582_1_5062143_5063585 or NZ_CP042582_1_5118402_5119871 or NZ_CP042582_1_5321976_5320555 or NZ_CP042582_1_5355824_5357293 or NZ_CP042582_1_714560_713142 or NZ_CP042582_1_716219_714801 or NZ_CP042582_1_722173_720722 or NZ_CP042582_1_957143_958567

5. (S)-Propane-1,2-diol:NAD+ oxidoreductase, EC 1.1.1.77
   NAD + (2S)-propane-1,2-diol <-> H+ + NADH + L-Lactaldehyde  (cytosol)

6. (R)-Propane-1,2-diol:NAD+ oxidoreductase, EC 1.1.1.77
   NAD + (R)-1,2-Propanediol <-> H+ + NADH + D-Lactaldehyde  (cytosol)